External stimuli response > light > red/far red light > phytochrome-mediated agravitropism > regulatory protein (GIL1)
Zea mays, MapMan bin assignment (MapMan store resource 537)

Identifier: 26.1.1.9.1
Parent bin: External stimuli response > light > red/far red light > phytochrome-mediated agravitropism

Genes assigned to this bin (1):
- LOC109943563 (protein GRAVITROPIC IN THE LIGHT 1)
